Riboflavin metabolism in Sebaldella termitidis ATCC 33386
Subsystem of EMBL GEMs Sebaldella termitidis ATCC 33386, a genome-scale metabolic model of Sebaldella termitidis ATCC 33386. It holds 3 reactions and 3 genes.
The model file names no subsystems; reactions are grouped by the subsystem or pathway that their identifiers have in BiGG, VMH, KEGG or MetaCyc, so a group may be only a fragment of its pathway.

reaction | equation | compartment | EC | gene rule | PMID
ACP1_FMN: ACP1 FMN | FMN + H2O -> Phosphate + Riboflavin | cytosol | 3.1.3.2 | WP_012862131.1 | -
GTPCII: GTP cyclohydrolase II | GTP + 3 H2O -> Formate + 2 H+ + Diphosphate + 2 5 Diamino 6 hydroxy 4 5 phosphoribosylamino pyrimidine | cytosol | - | WP_012862217.1 | -
DHPPDA: Diaminohydroxyphosphoribosylaminopyrimidine deaminase | H+ + H2O + 2 5 Diamino 6 hydroxy 4 5 phosphoribosylamino pyrimidine -> 5-Amino-6-(5'-phosphoribosylamino)uracil + Ammonium | cytosol | - | WP_041310861.1 | -